KDO(2)-lipid A biosynthesis in Paraburkholderia solisilvae

Class: Glycolipid biosynthesis. Proteins placed by automatic annotation (unreviewed entries).

Other members. Genes: acpP_2 (LMG29739_00716, A0A6J5D6U3)
